Organism: Streptococcus sinensis. Proteins placed by automatic annotation (unreviewed entries).

Sub-pathway: nicotinate D-ribonucleotide from nicotinate
Step 1 of 1: nicotinate phosphoribosyltransferase (EC 6.3.4.21). Genes: SSIN_0015 (A0A0A0DHE8)
  5-phospho-alpha-D-ribose 1-diphosphate + nicotinate + ATP + H2O = nicotinate beta-D-ribonucleotide + ADP + phosphate + diphosphate [RHEA:36163]

Sub-pathway: deamido-NAD(+) from nicotinate D-ribonucleotide
Step 1 of 1: nicotinate-nucleotide adenylyltransferase (EC 2.7.7.18). Genes: nadD (SSIN_0820, A0A0A0DH72)
  nicotinate beta-D-ribonucleotide + ATP + H(+) = deamido-NAD(+) + diphosphate [RHEA:22860]

Sub-pathway: NAD(+) from deamido-NAD(+) (ammonia route)
Step 1 of 1: NAD(+) synthase (EC 6.3.1.5). Genes: nadE (SSIN_0016, A0A0A0DMJ3)
  deamido-NAD(+) + NH4(+) + ATP = AMP + diphosphate + NAD(+) + H(+) [RHEA:21188]

Pathway: NAD(+) biosynthesis (cofactor biosynthesis) in Streptococcus sinensis.
